Organism: Ectopseudomonas oleovorans. Proteins placed by automatic annotation (unreviewed entries).

Sub-pathway: L-glutamate and succinate from L-arginine
Step 2 of 5: N-succinylarginine dihydrolase (EC 3.5.3.23). Genes: astB (DBO86_16645, A0A2T5PJT9)
  N(2)-succinyl-L-arginine + 2 H2O + 2 H(+) = N(2)-succinyl-L-ornithine + 2 NH4(+) + CO2 [RHEA:19533]
Step 4 of 5: succinylglutamate-semialdehyde dehydrogenase (EC 1.2.1.71). Genes: astD (DBO86_16650, A0A2T5PJT1)
  N-succinyl-L-glutamate 5-semialdehyde + NAD(+) + H2O = N-succinyl-L-glutamate + NADH + 2 H(+) [RHEA:10812]
Step 5 of 5: succinylglutamate desuccinylase (EC 3.5.1.96). Genes: astE (DBO86_16635, A0A061CS60)
  N-succinyl-L-glutamate + H2O = L-glutamate + succinate [RHEA:15169]

Pathway: L-arginine degradation via AST pathway (amino-acid degradation) in Ectopseudomonas oleovorans.
